neoxanthin biosynthesis

Organism: Nelumbo nucifera
Source: SacredlotusCyc enzyme list, placed on PMN pathways by enzyme name (computationally predicted pathway/genome database)

Identifier: PWY-6809
Pathway class: C40 Carotenoid Biosynthesis
Linked pathways: violaxanthin -> violaxanthin, antheraxanthin and zeaxanthin interconversion
Expected taxonomic range: Viridiplantae
References: PMID 11029576, 11094161

Summary (from the reference record of this pathway):
Neoxanthin is an allenic xanthophyll recognized as the last product of carotenoid synthesis in green plants [PMID 11029576]. Neoxanthin is believed to play two key roles: i) it is a part of the light-harvesting complex (LHC) ii) it is a precursor to the plant growth hormone abscisic acid (ABA) [PMID 11094161]. Loss of neoxanthin in parasitic plants like Cuscuta, and its impact on LHC, is under investigations [PMID 14610095]. Neoxanthin synthase catalyzes the conversion of the di-epoxidated precursor violaxanthin into trans-neoxanthin. The enzyme has been isolated from Solanum tuberosum (potato) and Solanum lycopersicum (tomato)" [PMID 11029576].

Reactions in order:
1. violaxanthin => trans-neoxanthin (EC 5.3.99.9; RXN1F-155)
   enzyme: neoxanthin synthase, encoded by LOC104602203, LOC104602936
2. trans-neoxanthin => 9'-cis-neoxanthin (EC 5.2.1; RXN-8074)
   no enzyme is linked to this step in the database

Genes (2): LOC104602203, LOC104602936
